Organism: Desulfococcus multivorans DSM 2059. Proteins placed by automatic annotation (unreviewed entries).

Sub-pathway: glutaryl-CoA from L-lysine
Step 6 of 6: dihydrolipoyllysine-residue succinyltransferase (EC 2.3.1.61). Genes: dsmv_0072 (S7U0N4)
  N(6)-[(R)-dihydrolipoyl]-L-lysyl-[protein] + succinyl-CoA = N(6)-[(R)-S(8)-succinyldihydrolipoyl]-L-lysyl-[protein] + CoA [RHEA:15213]

Pathway: L-lysine degradation via saccharopine pathway (amino-acid degradation) in Desulfococcus multivorans DSM 2059.
